Mevalonate pathway in Aspergillus oryzae
Subsystem of pAo_NRRL_5592 (panAsp-GEM), a genome-scale metabolic model of Aspergillus oryzae. It holds 14 reactions and 20 genes.

reaction | equation | compartment | EC | gene rule | PMID
r1460: Acylglycerol lipase | H2O + 1-monoglycerides => 0.272 palmitate + 0.0051 hexadecenoate + 0.0304 stearate + 0.1534 oleic acid + 0.5573 linoleate + 0.0404 octadecatrienoic acid + glycerol | cytoplasm | 3.1.1.23 | - | -
r1462: Acylglycerol lipase | H2O + 1-monoglycerides => free fatty acids + glycerol | cytoplasm | 3.1.1.23 | - | -
r1464: Acetyl-CoA-acetyltransferase | 2 acetyl-CoA <=> acetoacetyl-CoA + CoA | peroxisome | 2.3.1.9 | cluster_9393 | -
r1468: HMG-CoA reductase | CoA + (R)-mevalonate + 2 NADP(+) <=> (S)-3-hydroxy-3-methylglutaryl-CoA + 2 NADPH | cytoplasm | 1.1.1.34 | cluster_217 or cluster_97 | -
r1466: Hydroxymethylglutaryl-CoA synthase | CoA + (S)-3-hydroxy-3-methylglutaryl-CoA <=> acetoacetyl-CoA + acetyl-CoA + H2O | cytoplasm | 2.3.3.10 | cluster_1324 or cluster_4542 | -
r1465: Acetyl-CoA-acetyltransferase | 2 acetyl-CoA <=> acetoacetyl-CoA + CoA | cytoplasm | 2.3.1.9 | cluster_7145 | -
r1470: Mevalonate kinase | ATP + (R)-mevalonate => ADP + (R)-5-phosphomevalonate | cytoplasm | 2.7.1.36 | cluster_7218 | -
r1471: Phosphomevalonate kinase | ATP + (R)-5-phosphomevalonate => ADP + (R)-5-diphosphomevalonate | cytoplasm | 2.7.4.2 | cluster_8679 | -
r1472: Diphosphomevalonate decarboxylase | ATP + (R)-5-diphosphomevalonate => ADP + CO2 + isopentenyl diphosphate + phosphate | cytoplasm | 4.1.1.33 | cluster_10594 | -
r1473: Isopentenyl-diphosphate delta-isomerase | isopentenyl diphosphate <=> dimethylallyl diphosphate | cytoplasm | 5.3.3.2 | cluster_2942 | -
r1475: Farnesyl-pyrophosphate synthetase | dimethylallyl diphosphate + isopentenyl diphosphate => geranyl diphosphate + diphosphate | cytoplasm | 2.5.1.1 | cluster_11578 | -
r1476: Farnesyl-pyrophosphate synthetase | geranyl diphosphate + isopentenyl diphosphate => 2-trans,6-trans-farnesyl diphosphate + diphosphate | cytoplasm | 2.5.1.10 | cluster_11578 | -
r1477: Geranylgeranylpyrophosphate synthetase | 2-trans,6-trans-farnesyl diphosphate + isopentenyl diphosphate => geranylgeranyl diphosphate + diphosphate | cytoplasm | 2.5.1.29 | cluster_10810 or cluster_13079 or cluster_1439 or cluster_1636 or cluster_1648 or cluster_3100 or cluster_4305 or cluster_6343 or cluster_9270 | -
r1486: Di-trans,poly-cis-decaprenylcistransferase | 2-trans,6-trans-farnesyl diphosphate + isopentenyl diphosphate => diphosphate + 2-cis,6-trans,10-trans-geranylgeranyl diphosphate | cytoplasm | 2.5.1.31 | - | -

Genes: cluster_9393, cluster_7145, cluster_1324, cluster_4542, cluster_217, cluster_97, cluster_7218, cluster_8679, cluster_10594, cluster_2942, cluster_11578, cluster_10810, cluster_13079, cluster_1439, cluster_1636, cluster_1648, cluster_3100, cluster_4305, cluster_6343, cluster_9270